Pathway: alpha-Linolenic acid metabolism - Roseiflexus castenholzii
KEGG pathway rca00592
Organism: Roseiflexus castenholzii (Prokaryotes > Bacteria > Chloroflexota > Roseiflexus)
Derived from the reference map by orthology, which does not show that the pathway is active here.
Class: Metabolism > Lipid metabolism

## Reactions
3-Oxo-OPC8-CoA => OPC6-CoA. OPC6-CoA + Acetyl-CoA <=> CoA + 3-Oxo-OPC8-CoA (R07891, EC 2.3.1.16). Catalysed by acetyl-CoA acyltransferase: Rcas_1886, Rcas_2480.
3-Oxo-OPC6-CoA => OPC4-CoA. OPC4-CoA + Acetyl-CoA <=> CoA + 3-Oxo-OPC6-CoA (R07895, EC 2.3.1.16). Catalysed by acetyl-CoA acyltransferase: Rcas_1886, Rcas_2480.
3-Oxo-OPC4-CoA => (+)-7-Isojasmonic acid CoA. (+)-7-Isojasmonic acid CoA + Acetyl-CoA <=> CoA + 3-Oxo-OPC4-CoA (R07899, EC 2.3.1.16). Catalysed by acetyl-CoA acyltransferase: Rcas_1886, Rcas_2480.
